UMP biosynthesis via de novo pathway in Secundilactobacillus similis DSM 23365 = JCM 2765

Class: Pyrimidine metabolism. Proteins placed by automatic annotation (unreviewed entries).

Sub-pathway: (S)-dihydroorotate from bicarbonate
Step 1 of 3: carbamoyl-phosphate synthase (glutamine-hydrolyzing) (EC 6.3.5.5); glutaminase (EC 3.5.1.2). Genes: carA (FD14_GL001635, A0A0R2EUP9), carA (FD14_GL002064, A0A0R2FCY5)
  hydrogencarbonate + L-glutamine + 2 ATP + H2O = carbamoyl phosphate + L-glutamate + 2 ADP + phosphate + 2 H(+) [RHEA:18633]
  L-glutamine + H2O = L-glutamate + NH4(+) [RHEA:15889]
Step 2 of 3: aspartate carbamoyltransferase (EC 2.1.3.2). Genes: pyrB (FD14_GL002945, A0A0R2EHV9)
  carbamoyl phosphate + L-aspartate = N-carbamoyl-L-aspartate + phosphate + H(+) [RHEA:20013]
Step 3 of 3: dihydroorotase (EC 3.5.2.3). Genes: pyrC (FD14_GL002944, A0A0R2EGR9)
  (S)-dihydroorotate + H2O = N-carbamoyl-L-aspartate + H(+) [RHEA:24296]

Sub-pathway: UMP from orotate
Step 1 of 2: orotate phosphoribosyltransferase (EC 2.4.2.10). Genes: pyrE (FD14_GL002829, A0A0R2EIF2)
  orotidine 5'-phosphate + diphosphate = orotate + 5-phospho-alpha-D-ribose 1-diphosphate [RHEA:10380]
Step 2 of 2: orotidine-5'-phosphate decarboxylase (EC 4.1.1.23). Genes: pyrF (FD14_GL002830, A0A0R2ETE0)
  orotidine 5'-phosphate + H(+) = UMP + CO2 [RHEA:11596]

Not placed at a step:
Member: dihydroorotate oxidase (fumarate) (EC 1.3.98.1). Genes: FD14_GL000669 (A0A0R2F8I5)
  (S)-dihydroorotate + fumarate = orotate + succinate [RHEA:30059]
